MapMan bin: Solute transport > carrier-mediated transport > MPC pyruvate carrier complex
Species: Spirodela polyrhiza
Database: MapMan bin assignment (PLAZA 5.0)
Identifier: 24.2.22
Parent bin: Solute transport > carrier-mediated transport
Child terms with annotated genes: Solute transport > carrier-mediated transport > MPC pyruvate carrier complex > component MPC1 (1); Solute transport > carrier-mediated transport > MPC pyruvate carrier complex > component MPC2 (1)

Solute transport > carrier-mediated transport > MPC pyruvate carrier complex > component MPC1 (1):
- Spipo5G0072500

Solute transport > carrier-mediated transport > MPC pyruvate carrier complex > component MPC2 (1):
- Spipo12G0002700
